Methylglyoxal degradation in Agrilutibacter terrestris

Class: Secondary metabolite metabolism. Proteins placed by automatic annotation (unreviewed entries).

Sub-pathway: (R)-lactate from methylglyoxal
Step 2 of 2: hydroxyacylglutathione hydrolase (EC 3.1.2.6). Genes: gloB (H8B22_02025, A0A7H0FYC6)
  an S-(2-hydroxyacyl)glutathione + H2O = a 2-hydroxy carboxylate + glutathione + H(+) [RHEA:21864]
